Organism: Cupriavidus basilensis. Proteins placed by automatic annotation (unreviewed entries).

Sub-pathway: 5-aminolevulinate from L-glutamyl-tRNA(Glu)
Step 1 of 2: glutamyl-tRNA reductase (EC 1.2.1.70). Genes: hemA (RR42_m3757, A0A0C4Y6U6)
  (S)-4-amino-5-oxopentanoate + tRNA(Glu) + NADP(+) = L-glutamyl-tRNA(Glu) + NADPH + H(+) [RHEA:12344]
Step 2 of 2: glutamate-1-semialdehyde 2,1-aminomutase (EC 5.4.3.8). Genes: hemL (RR42_m0876, A0A0C4Y5W4)
  (S)-4-amino-5-oxopentanoate = 5-aminolevulinate [RHEA:14265]

Sub-pathway: coproporphyrinogen-III from 5-aminolevulinate
Step 1 of 4: porphobilinogen synthase (EC 4.2.1.24). Genes: RR42_m3879 (A0A0C4YEJ9)
  2 5-aminolevulinate = porphobilinogen + 2 H2O + H(+) [RHEA:24064]
Step 2 of 4: hydroxymethylbilane synthase (EC 2.5.1.61). Genes: hemC (RR42_m3239, A0A0C4Y5F2)
  4 porphobilinogen + H2O = hydroxymethylbilane + 4 NH4(+) [RHEA:13185]
Step 4 of 4: uroporphyrinogen decarboxylase (EC 4.1.1.37). Genes: hemE (RR42_m4100, A0A0C4YF12)
  uroporphyrinogen III + 4 H(+) = coproporphyrinogen III + 4 CO2 [RHEA:19865]

Sub-pathway: protoporphyrinogen-IX from coproporphyrinogen-III (AdoMet route)
Step 1 of 1: coproporphyrinogen dehydrogenase (EC 1.3.98.3). Genes: RR42_m4073 (A0A0C4YLB3)
  coproporphyrinogen III + 2 S-adenosyl-L-methionine = protoporphyrinogen IX + 2 5'-deoxyadenosine + 2 L-methionine + 2 CO2 [RHEA:15425]

Sub-pathway: protoporphyrinogen-IX from coproporphyrinogen-III (O2 route)
Step 1 of 1: coproporphyrinogen oxidase (EC 1.3.3.3). Genes: hemF (RR42_m0977, A0A0C4Y635)
  coproporphyrinogen III + O2 + 2 H(+) = protoporphyrinogen IX + 2 CO2 + 2 H2O [RHEA:18257]

Sub-pathway: protoporphyrin-IX from protoporphyrinogen-IX
Step 1 of 1. Genes: RR42_m3567 (A0A0C4YDH3)
  protoporphyrinogen IX + 3 A = protoporphyrin IX + 3 AH2 [RHEA:62000]

Pathway: protoporphyrin-IX biosynthesis (porphyrin-containing compound metabolism) in Cupriavidus basilensis.
